Acarbose and validamycin biosynthesis - Microbacterium paraoxydans
KEGG pathway mpao00525
Organism: Microbacterium paraoxydans (Prokaryotes > Bacteria > Actinomycetota > Microbacterium)
Genes are placed on KEGG's reference pathway by orthology. The organism may not use every step.
Class: Metabolism > Biosynthesis of other secondary metabolites

[Reactions]
Acarbose => Acarbose 7IV-phosphate. ATP + Acarbose <=> ADP + Acarbose 7IV-phosphate (R11184, EC 2.7.1.187). Catalysed by acarbose 7IV-phosphotransferase: IZR02_11445.
D-Glucose 1-phosphate => dTDP-glucose. dTTP + D-Glucose 1-phosphate <=> Diphosphate + dTDP-glucose (R02328, EC 2.7.7.24). Catalysed by glucose-1-phosphate thymidylyltransferase: rfbA (IZR02_05825).
dTDP-glucose => dTDP-4-oxo-6-deoxy-D-glucose. dTDP-glucose <=> dTDP-4-oxo-6-deoxy-D-glucose + H2O (R06513, EC 4.2.1.46). Catalysed by dTDP-glucose 4,6-dehydratase: rfbB (IZR02_05820).
